DTDP-L-rhamnose biosynthesis in Flavobacterium restrictum

Class: Carbohydrate biosynthesis. Proteins placed by automatic annotation (unreviewed entries).

Member: dTDP-4-dehydrorhamnose 3,5-epimerase (EC 5.1.3.13). Genes: rfbC (FNW21_08025, A0A553E519)
  dTDP-4-dehydro-6-deoxy-alpha-D-glucose = dTDP-4-dehydro-beta-L-rhamnose [RHEA:16969]
Member: dTDP-4-dehydrorhamnose reductase (EC 1.1.1.133). Genes: FNW21_08000 (A0A553E555), rfbD (FNW21_08030, A0A553E594)
  dTDP-beta-L-rhamnose + NADP(+) = dTDP-4-dehydro-beta-L-rhamnose + NADPH + H(+) [RHEA:21796]
